Molybdopterin biosynthesis in Brenneria roseae subsp. americana

Class: Cofactor biosynthesis. Proteins placed by automatic annotation (unreviewed entries).

Member: molybdopterin synthase (EC 2.8.1.12). Genes: B4923_15885 (A0A2U1TMH7)
  2 [molybdopterin-synthase sulfur-carrier protein]-C-terminal-Gly-aminoethanethioate + cyclic pyranopterin phosphate + H2O = molybdopterin + 2 [molybdopterin-synthase sulfur-carrier protein]-C-terminal Gly-Gly + 2 H(+) [RHEA:26333]
Member: molybdopterin adenylyltransferase (EC 2.7.7.75). Genes: B4923_00580 (A0A2U1U1V5)
  molybdopterin + ATP + H(+) = adenylyl-molybdopterin + diphosphate [RHEA:31331]
Member: molybdopterin molybdotransferase (EC 2.10.1.1). Genes: B4923_16040 (A0A2U1TMK6)
  adenylyl-molybdopterin + molybdate = Mo-molybdopterin + AMP + H(+) [RHEA:35047]
Member: GTP 3',8-cyclase (EC 4.1.99.22). Genes: moaA (B4923_15905, A0A2U1TMG4)
  GTP + AH2 + S-adenosyl-L-methionine = (8S)-3',8-cyclo-7,8-dihydroguanosine 5'-triphosphate + 5'-deoxyadenosine + L-methionine + A + H(+) [RHEA:49576]
Member: cyclic pyranopterin monophosphate synthase (EC 4.6.1.17). Genes: moaC (B4923_15895, A0A2U1TMF8)
  (8S)-3',8-cyclo-7,8-dihydroguanosine 5'-triphosphate = cyclic pyranopterin phosphate + diphosphate [RHEA:49580]
Other members. Genes: moaB (B4923_15900, A0A2U1TME7), moaD (B4923_15890, A0A2U1TMP4)
